# Glycerolipid metabolism - Pampinifervens diazotrophicum
KEGG pathway pdiz00561
Organism: Pampinifervens diazotrophicum (Prokaryotes > Bacteria > Aquificota > Pampinifervens)
Projected from a reference pathway through KEGG orthologs, so not all of it need apply to this organism.
Only part of this genome's gene assignments is listed here.
Class: Metabolism > Lipid metabolism

## Reactions
- Acyl-[acyl-carrier protein] => Acyl phosphate. Acyl-[acyl-carrier protein] + Orthophosphate <=> Acyl phosphate + Acyl-carrier protein (R12240, EC 2.3.1.274). Catalysed by phosphate acyltransferase: plsX (IAE16_03680).
